Menaquinone biosynthesis in Gallaecimonas pentaromativorans

Class: Quinol/quinone metabolism. Proteins placed by automatic annotation (unreviewed entries).

Sub-pathway: menaquinol from 1,4-dihydroxy-2-naphthoate
Step 2 of 2: demethylmenaquinone methyltransferase (EC 2.1.1.163); 2-methoxy-6-polyprenyl-1,4-benzoquinol methylase (EC 2.1.1.201). Genes: ubiE (EDC28_107249, A0A3N1PIJ1)
  a 2-demethylmenaquinol + S-adenosyl-L-methionine = a menaquinol + S-adenosyl-L-homocysteine + H(+) [RHEA:42640]
  a 2-methoxy-6-(all-trans-polyprenyl)benzene-1,4-diol + S-adenosyl-L-methionine = a 5-methoxy-2-methyl-3-(all-trans-polyprenyl)benzene-1,4-diol + S-adenosyl-L-homocysteine + H(+) [RHEA:28286]
